A KEGG organism pathway
Organism: Aeromonas encheleia (Prokaryotes > Bacteria > other Gammaproteobacteria > Aeromonas)
The steps and any description are KEGG's general ones. This genome's genes are matched to them by orthology.

[Reaction sequence 1]
1) D-Fructose 6-phosphate <=> D-Mannose 6-phosphate. D-Mannose 6-phosphate <=> D-Fructose 6-phosphate (R00772, EC 5.3.1.8). Catalysed by mannose-6-phosphate isomerase: manA (NCTC12917_02971).
2) D-Mannose 6-phosphate <=> D-Mannose 1-phosphate (R01818, EC 5.4.2.8). Catalysed by phosphomannomutase: glmM_2 (NCTC12917_02812).
3) D-Mannose 1-phosphate => GDP-mannose. GTP + D-Mannose 1-phosphate <=> Diphosphate + GDP-mannose (R00885, EC 2.7.7.13). Catalysed by mannose-1-phosphate guanylyltransferase: manC1 (NCTC12917_02813).

[Further reactions]
  D-Fructose => D-Fructose 6-phosphate. ATP + D-Fructose <=> ADP + D-Fructose 6-phosphate (R00760, EC 2.7.1.4). Catalysed by fructokinase: iolC (NCTC12917_02950), mak (NCTC12917_03607).
  D-Fructose 6-phosphate => D-Fructose 1,6-bisphosphate. ATP + D-Fructose 6-phosphate <=> ADP + D-Fructose 1,6-bisphosphate (R00756, EC 2.7.1.11). Catalysed by 6-phosphofructokinase 1: pfkA (NCTC12917_02231).
  D-Fructose 1,6-bisphosphate => D-Fructose 6-phosphate. D-Fructose 1,6-bisphosphate + H2O <=> D-Fructose 6-phosphate + Orthophosphate (R00762, EC 3.1.3.11). Catalysed by fructose-1,6-bisphosphatase II: glpX (NCTC12917_00376); fructose-1,6-bisphosphatase I: fbp (NCTC12917_01891).
  D-Glyceraldehyde 3-phosphate <=> Glycerone phosphate (R01015, EC 5.3.1.1). Catalysed by triosephosphate isomerase (TIM): tpiA-2 (NCTC12917_01023), tpiA (NCTC12917_02230).
  D-Fructose 1-phosphate => D-Fructose 1,6-bisphosphate. ATP + D-Fructose 1-phosphate <=> ADP + D-Fructose 1,6-bisphosphate (R13203, EC 2.7.1.56). Catalysed by 1-phosphofructokinase: lacC (NCTC12917_02197).
  D-Fructose => D-Fructose 1-phosphate. Protein N(pi)-phospho-L-histidine + D-Fructose <=> Protein histidine + D-Fructose 1-phosphate (R03232, EC 2.7.1.202). Catalysed by fructose PTS system EIIB component: manP_3 (NCTC12917_02988); fructose PTS system EIIBC or EIIC component: fruA (NCTC12917_02196).
  L-Rhamnose <=> L-Rhamnulose (R02437, EC 5.3.1.14). Catalysed by L-rhamnose isomerase: rhaA (NCTC12917_03314).
  L-Rhamnulose => L-Rhamnulose 1-phosphate. ATP + L-Rhamnulose <=> ADP + L-Rhamnulose 1-phosphate (R03014, EC 2.7.1.5). Catalysed by rhamnulokinase: rhaB (NCTC12917_03315).
  L-Rhamnulose 1-phosphate => (S)-Lactaldehyde + Glycerone phosphate. L-Rhamnulose 1-phosphate <=> Glycerone phosphate + (S)-Lactaldehyde (R02263, EC 4.1.2.19). Catalysed by rhamnulose-1-phosphate aldolase: rhaD (NCTC12917_03318).
  D-Mannitol 1-phosphate <=> D-Fructose 6-phosphate. D-Mannitol 1-phosphate + NAD+ <=> D-Fructose 6-phosphate + NADH + H+ (R00758, EC 1.1.1.17). Catalysed by mannitol-1-phosphate 5-dehydrogenase: mtlD (NCTC12917_00452).
  D-Mannitol 1-phosphate <=> Mannitol. D-Mannitol 1-phosphate + H2O <=> Mannitol + Orthophosphate (R02167, EC 3.1.3.22). Catalysed by mannitol-1-/sugar-/sorbitol-6-phosphatase: yfbT (NCTC12917_01082); mannitol-1-/sugar-/sorbitol-6-/2-deoxyglucose-6-phosphatase: yniC (NCTC12917_01986).
  Mannitol => D-Mannitol 1-phosphate. Protein N(pi)-phospho-L-histidine + Mannitol <=> Protein histidine + D-Mannitol 1-phosphate (R02704, EC 2.7.1.197). Catalysed by mannitol PTS system EIICBA or EIICB component: mtlA (NCTC12917_00453).

Name of this pathway: Fructose and mannose metabolism - Aeromonas encheleia
KEGG pathway ael00051
Class: Metabolism > Carbohydrate metabolism

[Modules complete in this genome]
  GDP-Man biosynthesis, Fru-6P => GDP-Man (M01000)
